RNA processing > organelle machinery > RNA modification > C-to-U RNA editing > PPR-type RNA editing factor activities > RNA editing factor (OTP86)
Beta vulgaris subsp. vulgaris, MapMan bin assignment (MapMan store resource 534)

Identifier: 16.6.2.2.4.51
Parent bin: RNA processing > organelle machinery > RNA modification > C-to-U RNA editing > PPR-type RNA editing factor activities

Genes assigned to this bin (1):
- bv5_120030_jkza
